Path2Models BMID000000140432: Pantothenate and CoA biosynthesis
Organism: Geobacillus kaustophilus (strain HTA426)
24 reactions and 39 genes.
The model assigns no subsystems; reactions are grouped by the KEGG pathway of their KEGG reaction, so a group may be only a fragment of its pathway. Arrows are two-way because the pipeline did not curate directions.

1. pyruvate:pyruvate acetaldehydetransferase (decarboxylating) (MNXR392_i), EC 2.2.1.6, 4.1.3.18
   H(+) + 2 pyruvate <-> CO(2) + 2-acetyllactate  (intracellular)
   Genes: GK0373 or GK2660 or GK2661 or MetaCyc_GJO7_424_MONOMER or MetaCyc_GJO7_2755_MONOMER or MetaCyc_GJO7_2756_MONOMER

2. 2,3-Dihydroxy-3-methylbutanoate:NADP+ oxidoreductase (isomerizing) (MNXR3145_i), EC 1.1.1.86
   H(+) + 2-acetyllactate + NADPH <-> NADP(+) + 2,3-dihydroxy-3-methylbutanoate  (intracellular)
   Genes: GK2659 or MetaCyc_GJO7_2754_MONOMER

3. 2,3-Dihydroxy-3-methylbutanoate hydro-lyase (MNXR1535_i), EC 4.2.1.9
   2,3-dihydroxy-3-methylbutanoate <-> H2O + 3-methyl-2-oxobutanoate  (intracellular)
   Genes: GK2046 or MetaCyc_GJO7_2057_MONOMER or MetaCyc_GJO7_2134_MONOMER

4. L-Valine:2-oxoglutarate aminotransferase (MNXR32586_i), EC 2.6.1.42, 2.6.1.6
   3-methyl-2-oxobutanoate + L-glutamate <-> L-valine zwitterion + 2-oxoglutarate  (intracellular)
   Genes: GK2662 or GK2381 or MetaCyc_GJO7_2757_MONOMER

5. 5,10-Methylenetetrahydrofolate:3-methyl-2-oxobutanoate hydroxymethyltransferase (MNXR3626_i), EC 2.1.2.11
   (6R)-5,10-methylenetetrahydrofolate + H2O + 3-methyl-2-oxobutanoate <-> (6S)-5,6,7,8-tetrahydrofolate + 2-dehydropantoate  (intracellular)
   Genes: GK2179 or MetaCyc_GJO7_2274_MONOMER

6. (R)-Pantoate:NADP+ 2-oxidoreductase (MNXR1788_i), EC 1.1.1.169
   H(+) + NADPH + 2-dehydropantoate <-> NADP(+) + (R)-pantoate  (intracellular)
   Genes: GK0614 or GK1108 or MetaCyc_GJO7_689_MONOMER or MetaCyc_GJO7_1183_MONOMER

7. 5,6-Dihydrouracil:NADP+ oxidoreductase (MNXR1810_i), EC 1.3.1.1, 1.3.1.2
   H(+) + uracil + NADPH <-> NADP(+) + 5,6-dihydrouracil  (intracellular)
   Genes: MetaCyc_GJO7_1498_MONOMER

8. 5,6-Dihydrouracil amidohydrolase (MNXR1580_i), EC 3.5.2.2
   H2O + 5,6-dihydrouracil <-> H(+) + N-carbamoyl-beta-alaninate  (intracellular)
   Genes: GK1423 or MetaCyc_GJO7_1499_MONOMER

9. N-Carbamoyl-beta-alanine amidohydrolase (MNXR5290_i), EC 3.5.1.6
   2 H(+) + H2O + N-carbamoyl-beta-alaninate <-> CO(2) + beta-alanine zwitterion + NH4(+)  (intracellular)
   Genes: MetaCyc_GJO7_1496_MONOMER

10. (R)-Pantoate:beta-alanine ligase (AMP-forming) (MNXR4088_i), EC 6.3.2.1
   H(+) + diphosphate(3-) + AMP + (R)-pantothenate <-> beta-alanine zwitterion + ATP + (R)-pantoate  (intracellular)
   Genes: GK2178 or MetaCyc_GJO7_2273_MONOMER

11. L-aspartate 1-carboxy-lyase (beta-alanine-forming) (MNXR855_i), EC 4.1.1.11, 4.1.1.15
   H(+) + L-aspartate(1-) <-> CO(2) + beta-alanine zwitterion  (intracellular)
   Genes: GK2177 or MetaCyc_GJO7_2272_MONOMER

12. Pantothenate amidohydrolase (MNXR6078_i), EC 3.5.1.22
   H2O + (R)-pantothenate <-> beta-alanine zwitterion + (R)-pantoate  (intracellular)
   Genes: GK2178

13. N-[(R)-4'-Phosphopantothenoyl]-L-cysteine carboxy-lyase (MNXR4382_i), EC 4.1.1.36
   H(+) + N-[(R)-4-phosphonatopantothenoyl]-L-cysteinate <-> CO(2) + D-pantetheine 4'-phosphate  (intracellular)
   Genes: GK1169 or MetaCyc_GJO7_1244_MONOMER

14. ATP:pantothenate 4'-phosphotransferase (MNXR5843_i), EC 2.7.1.33, 2.7.1.34
   H(+) + D-pantetheine 4'-phosphate + ADP <-> pantetheine + ATP  (intracellular)
   Genes: GK0063

15. ATP:pantetheine-4'-phosphate adenylyltransferase (MNXR4514_i), EC 2.7.7.3
   H(+) + ATP + D-pantetheine 4'-phosphate <-> diphosphate(3-) + 3'-dephospho-CoA(2-)  (intracellular)
   Genes: GK1099 or MetaCyc_GJO7_1174_MONOMER

16. ATP:dephospho-CoA 3'-phosphotransferase (MNXR1772_i), EC 2.7.1.24
   H(+) + CoA + ADP <-> ATP + 3'-dephospho-CoA(2-)  (intracellular)
   Genes: GK2727 or MetaCyc_GJO7_2822_MONOMER

17. Dephospho-CoA nucleotidohydrolase (MNXR1773_i), EC 3.6.1.9
   H2O + 3'-dephospho-CoA(2-) <-> 2 H(+) + AMP + D-pantetheine 4'-phosphate  (intracellular)
   Genes: GK1099

18. [Acyl-carrier-protein] 4'-pantetheine-phosphohydrolase (MNXR35616_i), EC 3.1.4.14
   H2O + holo-[acyl-carrier protein] <-> apo-[acyl-carrier protein] + D-pantetheine 4'-phosphate  (intracellular)
   Genes: MetaCyc_GJO7_3541_MONOMER

19. CoA:apo-[acyl-carrier-protein] pantetheinephosphotransferase (MNXR35618_i), EC 2.7.8.-, 2.7.8.7
   CoA + apo-[acyl-carrier protein] <-> adenosine 3',5'-bisphosphate + holo-[acyl-carrier protein]  (intracellular)
   Genes: GK0228 or MetaCyc_GJO7_262_MONOMER

20. (R)-4'-Phosphopantothenate:L-cysteine ligase (MNXR4401_i), EC 6.3.2.5
   H(+) + diphosphate(3-) + AMP + N-[(R)-4-phosphonatopantothenoyl]-L-cysteinate <-> ATP + (R)-4'-phosphopantothenate + L-cysteine zwitterion  (intracellular)
   Genes: GK1169

21. (R)-4'-Phosphopantothenate:L-cysteine ligase (MNXR4400_i), EC 6.3.2.5
   (R)-4'-phosphopantothenate + L-cysteine zwitterion + CTP(3-) <-> H(+) + diphosphate(3-) + CMP + N-[(R)-4-phosphonatopantothenoyl]-L-cysteinate  (intracellular)
   Genes: GK1169 or MetaCyc_GJO7_1244_MONOMER

22. ATP:pantothenate 4'-phosphotransferase (MNXR15661_i), EC 2.7.1.33
   H(+) + N-[(R)-4-phosphonatopantothenoyl]-L-cysteinate + ADP <-> ATP + N-[(R)-pantothenoyl]-L-cysteinate  (intracellular)
   Genes: GK0063

23. ATP:pantothenate 4'-phosphotransferase (MNXR4362_i), EC 2.7.1.33
   H(+) + (R)-4'-phosphopantothenate + ADP <-> ATP + (R)-pantothenate  (intracellular)
   Genes: GK0063 or MetaCyc_GJO7_75_MONOMER

24. 5,6-Dihydrouracil:NAD+ oxidoreductase (MNXR5810_i), EC 1.3.1.1
   H(+) + NADH(2-) + uracil <-> 5,6-dihydrouracil + NAD(+)  (intracellular)
   Genes: MetaCyc_GJO7_1498_MONOMER